Organism: Anthoceros agrestis
Source: MapMan bin assignment (PLAZA 5.0)

Transferase transferring one-carbon group (85):
AagrBONN_evm.TU.Sc2ySwM_344.3172, AagrBONN_evm.TU.Sc2ySwM_117.3421, AagrBONN_evm.TU.Sc2ySwM_344.4266, AagrBONN_evm.TU.Sc2ySwM_228.3450, AagrBONN_evm.TU.Sc2ySwM_344.2327, AagrBONN_evm.TU.Sc2ySwM_228.5829, AagrBONN_evm.TU.Sc2ySwM_117.157, AagrBONN_evm.TU.Sc2ySwM_117.3447, AagrBONN_evm.TU.Sc2ySwM_344.5407, AagrBONN_evm.TU.Sc2ySwM_340.399, AagrBONN_evm.TU.Sc2ySwM_117.422, AagrBONN_evm.TU.Sc2ySwM_228.5068, AagrBONN_evm.TU.Sc2ySwM_368.3348, AagrBONN_evm.TU.Sc2ySwM_362.2556, AagrBONN_evm.TU.Sc2ySwM_344.4260, AagrBONN_evm.TU.Sc2ySwM_344.5193, AagrBONN_evm.TU.Sc2ySwM_344.3618, AagrBONN_evm.TU.Sc2ySwM_340.425, AagrBONN_evm.TU.Sc2ySwM_368.3412, AagrBONN_evm.TU.Sc2ySwM_344.3135, AagrBONN_evm.TU.Sc2ySwM_228.2445, AagrBONN_evm.TU.Sc2ySwM_228.1138, AagrBONN_evm.TU.Sc2ySwM_340.1571, AagrBONN_evm.TU.Sc2ySwM_228.3941, AagrBONN_evm.TU.Sc2ySwM_344.4265,
AagrBONN_evm.TU.Sc2ySwM_228.1134, AagrBONN_evm.TU.Sc2ySwM_117.1551, AagrBONN_evm.TU.Sc2ySwM_344.4869, AagrBONN_evm.TU.Sc2ySwM_228.1502, AagrBONN_evm.TU.Sc2ySwM_368.3174, AagrBONN_evm.TU.Sc2ySwM_344.5031, AagrBONN_evm.TU.Sc2ySwM_228.3295, AagrBONN_evm.TU.Sc2ySwM_117.2845, AagrBONN_evm.TU.Sc2ySwM_117.4064, AagrBONN_evm.TU.Sc2ySwM_344.16, AagrBONN_evm.TU.Sc2ySwM_368.259, AagrBONN_evm.TU.Sc2ySwM_117.3331, AagrBONN_evm.TU.Sc2ySwM_228.1763, AagrBONN_evm.TU.Sc2ySwM_228.1590, AagrBONN_evm.TU.Sc2ySwM_228.1696, AagrBONN_evm.TU.Sc2ySwM_340.2095, AagrBONN_evm.TU.Sc2ySwM_328.3, AagrBONN_evm.TU.Sc2ySwM_114.9, AagrBONN_evm.TU.Sc2ySwM_344.71, AagrBONN_evm.TU.Sc2ySwM_228.2592, AagrBONN_evm.TU.Sc2ySwM_228.1505, AagrBONN_evm.TU.Sc2ySwM_340.1500, AagrBONN_evm.TU.Sc2ySwM_344.5525, AagrBONN_evm.TU.Sc2ySwM_344.4870, AagrBONN_evm.TU.Sc2ySwM_344.5548,
AagrBONN_evm.TU.Sc2ySwM_344.5409, AagrBONN_evm.TU.Sc2ySwM_362.1551, AagrBONN_evm.TU.Sc2ySwM_117.4144, AagrBONN_evm.TU.Sc2ySwM_3.2, AagrBONN_evm.TU.Sc2ySwM_344.1611, AagrBONN_evm.TU.Sc2ySwM_369.411, AagrBONN_evm.TU.Sc2ySwM_199.32, AagrBONN_evm.TU.Sc2ySwM_344.4228, AagrBONN_evm.TU.Sc2ySwM_228.1518, AagrBONN_evm.TU.Sc2ySwM_228.208, AagrBONN_evm.TU.Sc2ySwM_117.4050, AagrBONN_evm.TU.Sc2ySwM_340.815, AagrBONN_evm.TU.Sc2ySwM_228.1519, AagrBONN_evm.TU.Sc2ySwM_117.3473, AagrBONN_evm.TU.Sc2ySwM_117.124, AagrBONN_evm.TU.Sc2ySwM_340.565, AagrBONN_evm.TU.Sc2ySwM_228.1907, AagrBONN_evm.TU.Sc2ySwM_228.4309, AagrBONN_evm.TU.Sc2ySwM_362.1550, AagrBONN_evm.TU.Sc2ySwM_368.3039, AagrBONN_evm.TU.Sc2ySwM_344.3975, AagrBONN_evm.TU.Sc2ySwM_344.4261, AagrBONN_evm.TU.Sc2ySwM_368.2771, AagrBONN_evm.TU.Sc2ySwM_117.2195, AagrBONN_evm.TU.Sc2ySwM_117.2152,
AagrBONN_evm.TU.Sc2ySwM_228.189, AagrBONN_evm.TU.Sc2ySwM_340.247, AagrBONN_evm.TU.Sc2ySwM_344.4262, AagrBONN_evm.TU.Sc2ySwM_344.1680, AagrBONN_evm.TU.Sc2ySwM_117.3485, AagrBONN_evm.TU.Sc2ySwM_344.4856, AagrBONN_evm.TU.Sc2ySwM_117.3634, AagrBONN_evm.TU.Sc2ySwM_362.2030, AagrBONN_evm.TU.Sc2ySwM_228.3467, AagrBONN_evm.TU.Sc2ySwM_368.1049

Transferase transferring aldehyde or ketonic group (1):
AagrBONN_evm.TU.Sc2ySwM_369.586

Acyltransferase (25):
AagrBONN_evm.TU.Sc2ySwM_117.1311, AagrBONN_evm.TU.Sc2ySwM_117.2174, AagrBONN_evm.TU.Sc2ySwM_117.3231, AagrBONN_evm.TU.Sc2ySwM_117.3233, AagrBONN_evm.TU.Sc2ySwM_117.3260, AagrBONN_evm.TU.Sc2ySwM_117.3413, AagrBONN_evm.TU.Sc2ySwM_117.3458, AagrBONN_evm.TU.Sc2ySwM_117.3465, AagrBONN_evm.TU.Sc2ySwM_117.3866, AagrBONN_evm.TU.Sc2ySwM_117.3965, AagrBONN_evm.TU.Sc2ySwM_228.1391, AagrBONN_evm.TU.Sc2ySwM_228.4525, AagrBONN_evm.TU.Sc2ySwM_344.1796, AagrBONN_evm.TU.Sc2ySwM_344.2322, AagrBONN_evm.TU.Sc2ySwM_344.2782, AagrBONN_evm.TU.Sc2ySwM_344.3341, AagrBONN_evm.TU.Sc2ySwM_344.3712, AagrBONN_evm.TU.Sc2ySwM_344.4172, AagrBONN_evm.TU.Sc2ySwM_344.4213, AagrBONN_evm.TU.Sc2ySwM_344.4620, AagrBONN_evm.TU.Sc2ySwM_344.5246, AagrBONN_evm.TU.Sc2ySwM_344.5370, AagrBONN_evm.TU.Sc2ySwM_362.2723, AagrBONN_evm.TU.Sc2ySwM_362.324, AagrBONN_evm.TU.Sc2ySwM_368.3175

Glycosyltransferase (8):
AagrBONN_evm.TU.Sc2ySwM_117.2672, AagrBONN_evm.TU.Sc2ySwM_344.465, AagrBONN_evm.TU.Sc2ySwM_344.2562, AagrBONN_evm.TU.Sc2ySwM_117.1836, AagrBONN_evm.TU.Sc2ySwM_117.93, AagrBONN_evm.TU.Sc2ySwM_340.340, AagrBONN_evm.TU.Sc2ySwM_117.1835, AagrBONN_evm.TU.Sc2ySwM_344.4941

Transferase transferring alkyl or aryl group, other than methyl group (10):
AagrBONN_evm.TU.Sc2ySwM_117.790, AagrBONN_evm.TU.Sc2ySwM_344.1397, AagrBONN_evm.TU.Sc2ySwM_368.2293, AagrBONN_evm.TU.Sc2ySwM_117.1724, AagrBONN_evm.TU.Sc2ySwM_117.2791, AagrBONN_evm.TU.Sc2ySwM_362.390, AagrBONN_evm.TU.Sc2ySwM_228.1927, AagrBONN_evm.TU.Sc2ySwM_362.2160, AagrBONN_evm.TU.Sc2ySwM_117.791, AagrBONN_evm.TU.Sc2ySwM_362.473

Transferase transferring phosphorus-containing group (283):
AagrBONN_evm.TU.Sc2ySwM_340.793, AagrBONN_evm.TU.Sc2ySwM_340.795, AagrBONN_evm.TU.Sc2ySwM_369.356, AagrBONN_evm.TU.Sc2ySwM_117.695, AagrBONN_evm.TU.Sc2ySwM_368.1369, AagrBONN_evm.TU.Sc2ySwM_344.1033, AagrBONN_evm.TU.Sc2ySwM_368.3441, AagrBONN_evm.TU.Sc2ySwM_340.710, AagrBONN_evm.TU.Sc2ySwM_344.4658, AagrBONN_evm.TU.Sc2ySwM_228.399, AagrBONN_evm.TU.Sc2ySwM_117.1295, AagrBONN_evm.TU.Sc2ySwM_344.4961, AagrBONN_evm.TU.Sc2ySwM_344.1564, AagrBONN_evm.TU.Sc2ySwM_368.881, AagrBONN_evm.TU.Sc2ySwM_344.405, AagrBONN_evm.TU.Sc2ySwM_117.2112, AagrBONN_evm.TU.Sc2ySwM_228.1681, AagrBONN_evm.TU.Sc2ySwM_228.4765, AagrBONN_evm.TU.Sc2ySwM_368.1135, AagrBONN_evm.TU.Sc2ySwM_340.2018, AagrBONN_evm.TU.Sc2ySwM_368.3344, AagrBONN_evm.TU.Sc2ySwM_369.283, AagrBONN_evm.TU.Sc2ySwM_228.4226, AagrBONN_evm.TU.Sc2ySwM_344.398, AagrBONN_evm.TU.Sc2ySwM_340.667,
AagrBONN_evm.TU.Sc2ySwM_228.5039, AagrBONN_evm.TU.Sc2ySwM_117.1471, AagrBONN_evm.TU.Sc2ySwM_340.673, AagrBONN_evm.TU.Sc2ySwM_369.2, AagrBONN_evm.TU.Sc2ySwM_228.5118, AagrBONN_evm.TU.Sc2ySwM_368.1749, AagrBONN_evm.TU.Sc2ySwM_344.2175, AagrBONN_evm.TU.Sc2ySwM_344.669, AagrBONN_evm.TU.Sc2ySwM_362.2629, AagrBONN_evm.TU.Sc2ySwM_344.4652, AagrBONN_evm.TU.Sc2ySwM_117.3177, AagrBONN_evm.TU.Sc2ySwM_228.603, AagrBONN_evm.TU.Sc2ySwM_117.4202, AagrBONN_evm.TU.Sc2ySwM_117.2871, AagrBONN_evm.TU.Sc2ySwM_114.26, AagrBONN_evm.TU.Sc2ySwM_228.5914, AagrBONN_evm.TU.Sc2ySwM_368.1758, AagrBONN_evm.TU.Sc2ySwM_117.2917, AagrBONN_evm.TU.Sc2ySwM_344.1144, AagrBONN_evm.TU.Sc2ySwM_117.4001, AagrBONN_evm.TU.Sc2ySwM_228.5604, AagrBONN_evm.TU.Sc2ySwM_228.2338, AagrBONN_evm.TU.Sc2ySwM_369.279, AagrBONN_evm.TU.Sc2ySwM_117.3520, AagrBONN_evm.TU.Sc2ySwM_344.202,
AagrBONN_evm.TU.Sc2ySwM_228.4106, AagrBONN_evm.TU.Sc2ySwM_368.196, AagrBONN_evm.TU.Sc2ySwM_117.2955, AagrBONN_evm.TU.Sc2ySwM_344.5395, AagrBONN_evm.TU.Sc2ySwM_117.2889, AagrBONN_evm.TU.Sc2ySwM_117.598, AagrBONN_evm.TU.Sc2ySwM_114.34, AagrBONN_evm.TU.Sc2ySwM_228.1682, AagrBONN_evm.TU.Sc2ySwM_344.1406, AagrBONN_evm.TU.Sc2ySwM_362.11, AagrBONN_evm.TU.Sc2ySwM_40.8, AagrBONN_evm.TU.Sc2ySwM_117.3115, AagrBONN_evm.TU.Sc2ySwM_368.2562, AagrBONN_evm.TU.Sc2ySwM_228.3735, AagrBONN_evm.TU.Sc2ySwM_365.7, AagrBONN_evm.TU.Sc2ySwM_362.806, AagrBONN_evm.TU.Sc2ySwM_368.3292, AagrBONN_evm.TU.Sc2ySwM_228.582, AagrBONN_evm.TU.Sc2ySwM_344.1026, AagrBONN_evm.TU.Sc2ySwM_344.2480, AagrBONN_evm.TU.Sc2ySwM_369.537, AagrBONN_evm.TU.Sc2ySwM_362.2927, AagrBONN_evm.TU.Sc2ySwM_344.5066, AagrBONN_evm.TU.Sc2ySwM_295.10, AagrBONN_evm.TU.Sc2ySwM_340.516,
AagrBONN_evm.TU.Sc2ySwM_368.460, AagrBONN_evm.TU.Sc2ySwM_117.1125, AagrBONN_evm.TU.Sc2ySwM_228.1551, AagrBONN_evm.TU.Sc2ySwM_228.49, AagrBONN_evm.TU.Sc2ySwM_344.391, AagrBONN_evm.TU.Sc2ySwM_228.1061, AagrBONN_evm.TU.Sc2ySwM_344.1671, AagrBONN_evm.TU.Sc2ySwM_362.1820, AagrBONN_evm.TU.Sc2ySwM_362.1504, AagrBONN_evm.TU.Sc2ySwM_340.255, AagrBONN_evm.TU.Sc2ySwM_344.1881, AagrBONN_evm.TU.Sc2ySwM_362.130, AagrBONN_evm.TU.Sc2ySwM_344.2153, AagrBONN_evm.TU.Sc2ySwM_344.4842, AagrBONN_evm.TU.Sc2ySwM_117.2960, AagrBONN_evm.TU.Sc2ySwM_228.3009, AagrBONN_evm.TU.Sc2ySwM_117.2888, AagrBONN_evm.TU.Sc2ySwM_117.1249, AagrBONN_evm.TU.Sc2ySwM_344.4640, AagrBONN_evm.TU.Sc2ySwM_344.2903, AagrBONN_evm.TU.Sc2ySwM_117.2890, AagrBONN_evm.TU.Sc2ySwM_368.1285, AagrBONN_evm.TU.Sc2ySwM_344.3304, AagrBONN_evm.TU.Sc2ySwM_362.1389, AagrBONN_evm.TU.Sc2ySwM_362.973,
AagrBONN_evm.TU.Sc2ySwM_344.4042, AagrBONN_evm.TU.Sc2ySwM_362.548, AagrBONN_evm.TU.Sc2ySwM_228.1054, AagrBONN_evm.TU.Sc2ySwM_344.2656, AagrBONN_evm.TU.Sc2ySwM_368.2009, AagrBONN_evm.TU.Sc2ySwM_368.2053, AagrBONN_evm.TU.Sc2ySwM_344.1398, AagrBONN_evm.TU.Sc2ySwM_340.1910, AagrBONN_evm.TU.Sc2ySwM_344.2207, AagrBONN_evm.TU.Sc2ySwM_368.1395, AagrBONN_evm.TU.Sc2ySwM_228.5021, AagrBONN_evm.TU.Sc2ySwM_344.5615, AagrBONN_evm.TU.Sc2ySwM_228.3306, AagrBONN_evm.TU.Sc2ySwM_340.882, AagrBONN_evm.TU.Sc2ySwM_344.411, AagrBONN_evm.TU.Sc2ySwM_362.10, AagrBONN_evm.TU.Sc2ySwM_344.3016, AagrBONN_evm.TU.Sc2ySwM_117.3973, AagrBONN_evm.TU.Sc2ySwM_228.5040, AagrBONN_evm.TU.Sc2ySwM_344.2335, AagrBONN_evm.TU.Sc2ySwM_362.440, AagrBONN_evm.TU.Sc2ySwM_362.316, AagrBONN_evm.TU.Sc2ySwM_344.1243, AagrBONN_evm.TU.Sc2ySwM_344.1809, AagrBONN_evm.TU.Sc2ySwM_344.2292,
AagrBONN_evm.TU.Sc2ySwM_228.824, AagrBONN_evm.TU.Sc2ySwM_228.229, AagrBONN_evm.TU.Sc2ySwM_117.2494, AagrBONN_evm.TU.Sc2ySwM_228.5556, AagrBONN_evm.TU.Sc2ySwM_228.561, AagrBONN_evm.TU.Sc2ySwM_228.3141, AagrBONN_evm.TU.Sc2ySwM_340.549, AagrBONN_evm.TU.Sc2ySwM_362.2596, AagrBONN_evm.TU.Sc2ySwM_362.1225, AagrBONN_evm.TU.Sc2ySwM_344.383, AagrBONN_evm.TU.Sc2ySwM_340.289, AagrBONN_evm.TU.Sc2ySwM_368.1181, AagrBONN_evm.TU.Sc2ySwM_228.2223, AagrBONN_evm.TU.Sc2ySwM_368.954, AagrBONN_evm.TU.Sc2ySwM_344.2174, AagrBONN_evm.TU.Sc2ySwM_117.1866, AagrBONN_evm.TU.Sc2ySwM_117.2160, AagrBONN_evm.TU.Sc2ySwM_117.1461, AagrBONN_evm.TU.Sc2ySwM_117.331, AagrBONN_evm.TU.Sc2ySwM_187.1, AagrBONN_evm.TU.Sc2ySwM_228.2339, AagrBONN_evm.TU.Sc2ySwM_344.402, AagrBONN_evm.TU.Sc2ySwM_117.1328, AagrBONN_evm.TU.Sc2ySwM_117.1995, AagrBONN_evm.TU.Sc2ySwM_334.1,
AagrBONN_evm.TU.Sc2ySwM_368.3190, AagrBONN_evm.TU.Sc2ySwM_362.1375, AagrBONN_evm.TU.Sc2ySwM_117.2870, AagrBONN_evm.TU.Sc2ySwM_228.2721, AagrBONN_evm.TU.Sc2ySwM_340.259, AagrBONN_evm.TU.Sc2ySwM_344.1232, AagrBONN_evm.TU.Sc2ySwM_368.485, AagrBONN_evm.TU.Sc2ySwM_228.5031, AagrBONN_evm.TU.Sc2ySwM_228.4532, AagrBONN_evm.TU.Sc2ySwM_368.676, AagrBONN_evm.TU.Sc2ySwM_344.4638, AagrBONN_evm.TU.Sc2ySwM_368.2536, AagrBONN_evm.TU.Sc2ySwM_362.1985, AagrBONN_evm.TU.Sc2ySwM_344.965, AagrBONN_evm.TU.Sc2ySwM_117.1684, AagrBONN_evm.TU.Sc2ySwM_368.243, AagrBONN_evm.TU.Sc2ySwM_340.671, AagrBONN_evm.TU.Sc2ySwM_117.2354, AagrBONN_evm.TU.Sc2ySwM_117.804, AagrBONN_evm.TU.Sc2ySwM_362.337, AagrBONN_evm.TU.Sc2ySwM_344.5613, AagrBONN_evm.TU.Sc2ySwM_340.1909, AagrBONN_evm.TU.Sc2ySwM_362.12, AagrBONN_evm.TU.Sc2ySwM_340.517, AagrBONN_evm.TU.Sc2ySwM_117.1248,
AagrBONN_evm.TU.Sc2ySwM_368.1138, AagrBONN_evm.TU.Sc2ySwM_344.4324, AagrBONN_evm.TU.Sc2ySwM_344.396, AagrBONN_evm.TU.Sc2ySwM_228.5847, AagrBONN_evm.TU.Sc2ySwM_228.3624, AagrBONN_evm.TU.Sc2ySwM_344.1674, AagrBONN_evm.TU.Sc2ySwM_369.113, AagrBONN_evm.TU.Sc2ySwM_344.4542, AagrBONN_evm.TU.Sc2ySwM_344.123, AagrBONN_evm.TU.Sc2ySwM_344.4447, AagrBONN_evm.TU.Sc2ySwM_228.1785, AagrBONN_evm.TU.Sc2ySwM_368.2620, AagrBONN_evm.TU.Sc2ySwM_368.1997, AagrBONN_evm.TU.Sc2ySwM_368.3445, AagrBONN_evm.TU.Sc2ySwM_368.2507, AagrBONN_evm.TU.Sc2ySwM_117.4203, AagrBONN_evm.TU.Sc2ySwM_368.2222, AagrBONN_evm.TU.Sc2ySwM_344.1854, AagrBONN_evm.TU.Sc2ySwM_117.2843, AagrBONN_evm.TU.Sc2ySwM_365.15, AagrBONN_evm.TU.Sc2ySwM_117.248, AagrBONN_evm.TU.Sc2ySwM_362.546, AagrBONN_evm.TU.Sc2ySwM_114.5, AagrBONN_evm.TU.Sc2ySwM_344.4645, AagrBONN_evm.TU.Sc2ySwM_117.2956,
AagrBONN_evm.TU.Sc2ySwM_344.412, AagrBONN_evm.TU.Sc2ySwM_344.2839, AagrBONN_evm.TU.Sc2ySwM_344.4655, AagrBONN_evm.TU.Sc2ySwM_117.2976, AagrBONN_evm.TU.Sc2ySwM_228.4971, AagrBONN_evm.TU.Sc2ySwM_228.1055, AagrBONN_evm.TU.Sc2ySwM_368.1244, AagrBONN_evm.TU.Sc2ySwM_117.1128, AagrBONN_evm.TU.Sc2ySwM_344.1878, AagrBONN_evm.TU.Sc2ySwM_117.1298, AagrBONN_evm.TU.Sc2ySwM_117.1224, AagrBONN_evm.TU.Sc2ySwM_117.1783, AagrBONN_evm.TU.Sc2ySwM_228.3503, AagrBONN_evm.TU.Sc2ySwM_344.3715, AagrBONN_evm.TU.Sc2ySwM_344.1206, AagrBONN_evm.TU.Sc2ySwM_362.1590, AagrBONN_evm.TU.Sc2ySwM_228.3622, AagrBONN_evm.TU.Sc2ySwM_344.101, AagrBONN_evm.TU.Sc2ySwM_362.550, AagrBONN_evm.TU.Sc2ySwM_362.223, AagrBONN_evm.TU.Sc2ySwM_369.281, AagrBONN_evm.TU.Sc2ySwM_368.1197, AagrBONN_evm.TU.Sc2ySwM_369.579, AagrBONN_evm.TU.Sc2ySwM_228.5852, AagrBONN_evm.TU.Sc2ySwM_344.3898,
AagrBONN_evm.TU.Sc2ySwM_362.815, AagrBONN_evm.TU.Sc2ySwM_117.2886, AagrBONN_evm.TU.Sc2ySwM_344.827, AagrBONN_evm.TU.Sc2ySwM_368.1748, AagrBONN_evm.TU.Sc2ySwM_344.3520, AagrBONN_evm.TU.Sc2ySwM_228.3847, AagrBONN_evm.TU.Sc2ySwM_362.2628, AagrBONN_evm.TU.Sc2ySwM_117.4127, AagrBONN_evm.TU.Sc2ySwM_228.3865, AagrBONN_evm.TU.Sc2ySwM_228.1605, AagrBONN_evm.TU.Sc2ySwM_344.4600, AagrBONN_evm.TU.Sc2ySwM_344.330, AagrBONN_evm.TU.Sc2ySwM_368.517, AagrBONN_evm.TU.Sc2ySwM_368.2375, AagrBONN_evm.TU.Sc2ySwM_117.2188, AagrBONN_evm.TU.Sc2ySwM_117.2962, AagrBONN_evm.TU.Sc2ySwM_362.1235, AagrBONN_evm.TU.Sc2ySwM_344.4671, AagrBONN_evm.TU.Sc2ySwM_362.1922, AagrBONN_evm.TU.Sc2ySwM_362.177, AagrBONN_evm.TU.Sc2ySwM_228.5030, AagrBONN_evm.TU.Sc2ySwM_362.901, AagrBONN_evm.TU.Sc2ySwM_368.1826, AagrBONN_evm.TU.Sc2ySwM_344.4654, AagrBONN_evm.TU.Sc2ySwM_344.2334,
AagrBONN_evm.TU.Sc2ySwM_340.599, AagrBONN_evm.TU.Sc2ySwM_362.1073, AagrBONN_evm.TU.Sc2ySwM_362.981, AagrBONN_evm.TU.Sc2ySwM_228.5156, AagrBONN_evm.TU.Sc2ySwM_344.5205, AagrBONN_evm.TU.Sc2ySwM_117.3881, AagrBONN_evm.TU.Sc2ySwM_362.819, AagrBONN_evm.TU.Sc2ySwM_117.4024, AagrBONN_evm.TU.Sc2ySwM_340.2077, AagrBONN_evm.TU.Sc2ySwM_340.283, AagrBONN_evm.TU.Sc2ySwM_117.1460, AagrBONN_evm.TU.Sc2ySwM_117.3610, AagrBONN_evm.TU.Sc2ySwM_344.2140, AagrBONN_evm.TU.Sc2ySwM_362.2851, AagrBONN_evm.TU.Sc2ySwM_117.2268, AagrBONN_evm.TU.Sc2ySwM_117.2865, AagrBONN_evm.TU.Sc2ySwM_228.268, AagrBONN_evm.TU.Sc2ySwM_368.379, AagrBONN_evm.TU.Sc2ySwM_117.3757, AagrBONN_evm.TU.Sc2ySwM_344.5448, AagrBONN_evm.TU.Sc2ySwM_344.2859, AagrBONN_evm.TU.Sc2ySwM_362.977, AagrBONN_evm.TU.Sc2ySwM_369.538, AagrBONN_evm.TU.Sc2ySwM_117.2969, AagrBONN_evm.TU.Sc2ySwM_344.5507,
AagrBONN_evm.TU.Sc2ySwM_228.4621, AagrBONN_evm.TU.Sc2ySwM_368.1368, AagrBONN_evm.TU.Sc2ySwM_228.5601, AagrBONN_evm.TU.Sc2ySwM_362.1666, AagrBONN_evm.TU.Sc2ySwM_117.1474, AagrBONN_evm.TU.Sc2ySwM_344.388, AagrBONN_evm.TU.Sc2ySwM_344.4044, AagrBONN_evm.TU.Sc2ySwM_117.1772

Transferase transferring sulfur-containing group (1):
AagrBONN_evm.TU.Sc2ySwM_344.597

MapMan bin: Enzyme classification > EC_2 transferases
Identifier: 50.2
Parent bin: Enzyme classification
Child terms with annotated genes: Enzyme classification > EC_2 transferases > EC_2.1 transferase transferring one-carbon group (85); Enzyme classification > EC_2 transferases > EC_2.2 transferase transferring aldehyde or ketonic group (1); Enzyme classification > EC_2 transferases > EC_2.3 acyltransferase (25); Enzyme classification > EC_2 transferases > EC_2.4 glycosyltransferase (8); Enzyme classification > EC_2 transferases > EC_2.5 transferase transferring alkyl or aryl group, other than methyl group (10); Enzyme classification > EC_2 transferases > EC_2.7 transferase transferring phosphorus-containing group (283); Enzyme classification > EC_2 transferases > EC_2.8 transferase transferring sulfur-containing group (1)
